EMBL GEMs Cobetia crustatorum JO1: Aromatic Acid Breakdown
Organism: Cobetia crustatorum JO1
3 reactions and 5 genes.
The model file names no subsystems; reactions are grouped by the subsystem or pathway that their identifiers have in BiGG, VMH, KEGG or MetaCyc, so a group may be only a fragment of its pathway.

- H+ [periplasm] + 3 Hydroxyphenylacetic acid [periplasm] -> H+ [cytosol] + 3 Hydroxyphenylacetic acid [cytosol]. HPA permease, encoded by WP_024953453.1.
- H+ + Nicotinamide adenine dinucleotide - reduced + O2 + 3 Hydroxyphenylacetic acid -> H2O + Nicotinamide adenine dinucleotide + 3-4-Dihydroxyphenylacetate in the cytosol. HPA monooxygenase (EC 1.14.14.9), encoded by WP_024951483.1 and WP_024952614.1.
- Phenylacetic acid [extracellular space] <-> Phenylacetic acid [periplasm]. Phenylacetic acid transport via outer membrane porin, encoded by WP_024951092.1 or WP_051510948.1.